Organism: Nipponia nippon. Proteins placed by automatic annotation (unreviewed entries).

Sub-pathway: GDP-L-fucose from GDP-alpha-D-mannose
Step 1 of 2: GDP-mannose 4,6-dehydratase (EC 4.2.1.47). Genes: Y956_11913 (A0A091W2F9)
  GDP-alpha-D-mannose = GDP-4-dehydro-alpha-D-rhamnose + H2O [RHEA:23820]
Step 2 of 2: GDP-L-fucose synthase (EC 1.1.1.271). Genes: Y956_13298 (A0A091VXP5)
  GDP-beta-L-fucose + NADP(+) = GDP-4-dehydro-alpha-D-rhamnose + NADPH + H(+) [RHEA:18885]

Pathway: GDP-L-fucose biosynthesis via de novo pathway (nucleotide-sugar biosynthesis) in Nipponia nippon.
